Pathway: Protein processing in endoplasmic reticulum - Caballeronia insecticola
KEGG pathway buo04141
Organism: Caballeronia insecticola (Prokaryotes > Bacteria > Betaproteobacteria > Caballeronia)
Genes are placed on KEGG's reference pathway by orthology. The organism may not use every step.
Class: Genetic Information Processing > Folding, sorting and degradation

## Genes
  BRPE64_ACDS08810: chaperone protein HtpG [K04079]
  BRPE64_BCDS04410: heat shock protein Hsp20 [K13993]
  BRPE64_BCDS04420: heat shock protein Hsp20 [K13993]
